A KEGG organism pathway
Organism: Nematostella vectensis (starlet sea anemone) (Eukaryotes > Animals > other Eumetazoa > Cnidarians)
Genes are placed on KEGG's reference pathway by orthology. The organism may not use every step.

Reaction sequence 1
Step 1: Uracil <=> 5,6-Dihydrouracil. 5,6-Dihydrouracil + NADP+ <=> Uracil + NADPH + H+ (R00978, EC 1.3.1.2). Catalysed by dihydropyrimidine dehydrogenase (NADP+): 5507598.
Step 2: 5,6-Dihydrouracil <=> 3-Ureidopropionate. 5,6-Dihydrouracil + H2O <=> 3-Ureidopropionate (R02269, EC 3.5.2.2). Catalysed by dihydropyrimidinase: 5518733.
Step 3: 3-Ureidopropionate => beta-Alanine. 3-Ureidopropionate + H2O <=> beta-Alanine + CO2 + Ammonia (R00905, EC 3.5.1.6). Catalysed by beta-ureidopropionase: 5508846.
Step 4: New starting compound: Thymine <=> (R)-5,6-Dihydrothymine. (R)-5,6-Dihydrothymine + NADP+ <=> Thymine + NADPH + H+ (R01415, EC 1.3.1.2). Catalysed by dihydropyrimidine dehydrogenase (NADP+): 5507598.
Step 5: (R)-5,6-Dihydrothymine <=> (R)-3-Ureidoisobutyrate. (R)-5,6-Dihydrothymine + H2O <=> (R)-3-Ureidoisobutyrate (R03055, EC 3.5.2.2). Catalysed by dihydropyrimidinase: 5518733.
Step 6: (R)-3-Ureidoisobutyrate => (R)-3-Amino-2-methylpropanoate. (R)-3-Ureidoisobutyrate + H2O <=> (R)-3-Amino-2-methylpropanoate + CO2 + Ammonia (R04666, EC 3.5.1.6). Catalysed by beta-ureidopropionase: 5508846.

Reaction sequence 2
Step 1: UDP => dUDP. dUDP + Thioredoxin disulfide + H2O <=> Thioredoxin + UDP (R02018, EC 1.17.4.1). Catalysed by ribonucleoside-diphosphate reductase subunit M1: 5522088; ribonucleoside-diphosphate reductase subunit M2: 116619148, 5513934, 5513935.
Step 2: dUDP <=> dUTP. ATP + dUDP <=> ADP + dUTP (R02331, EC 2.7.4.6). Catalysed by nucleoside-diphosphate kinase: 5501312, 5505855, 5509518, 5522240; adenylate/nucleoside-diphosphate kinase: 5510276.
Step 3: dUTP => dUMP. dUTP + H2O <=> dUMP + Diphosphate (R02100, EC 3.6.1.23). Catalysed by dUTP diphosphatase: 5518664.
Step 4: dUMP => dTMP. dUMP + 5,10-Methylenetetrahydrofolate <=> Dihydrofolate + dTMP (R02101, EC 2.1.1.45). Catalysed by thymidylate synthase: 5521558.
Step 5: dTMP => dTDP. ATP + dTMP <=> ADP + dTDP (R02094, EC 2.7.4.9). Catalysed by dTMP kinase: 5511657.
Step 6: dTDP <=> dTTP. ATP + dTDP <=> ADP + dTTP (R02093, EC 2.7.4.6). Catalysed by nucleoside-diphosphate kinase: 5501312, 5505855, 5509518, 5522240; adenylate/nucleoside-diphosphate kinase: 5510276.

Reaction sequence 3
Step 1: UMP <=> UDP. ATP + UMP <=> ADP + UDP (R00158, EC 2.7.4.14). Catalysed by UMP-CMP kinase: 5507612.
Step 2: UDP <=> UTP. ATP + UDP <=> ADP + UTP (R00156, EC 2.7.4.6). Catalysed by nucleoside-diphosphate kinase: 5501312, 5505855, 5509518, 5522240; adenylate/nucleoside-diphosphate kinase: 5510276.
Step 3: UTP => CTP. ATP + UTP + Ammonia <=> ADP + Orthophosphate + CTP (R00571, EC 6.3.4.2). Catalysed by CTP synthase: 5498983, 5518849. Alternatively: ATP + UTP + L-Glutamine + H2O <=> ADP + Orthophosphate + CTP + L-Glutamate (R00573, EC 6.3.4.2). Catalysed by CTP synthase: 5498983, 5518849.
Step 4: CTP <=> CDP. ATP + CDP <=> ADP + CTP (R00570, EC 2.7.4.6). Catalysed by nucleoside-diphosphate kinase: 5501312, 5505855, 5509518, 5522240; adenylate/nucleoside-diphosphate kinase: 5510276.

Reaction sequence 4
Step 1: ADP => dADP. dADP + Thioredoxin disulfide + H2O <=> Thioredoxin + ADP (R02017, EC 1.17.4.1). Catalysed by ribonucleoside-diphosphate reductase subunit M1: 5522088; ribonucleoside-diphosphate reductase subunit M2: 116619148, 5513934, 5513935.
Step 2: dADP => dATP. ATP + dADP <=> ADP + dATP (R01137, EC 2.7.4.6). Catalysed by nucleoside-diphosphate kinase: 5501312, 5505855, 5509518, 5522240; adenylate/nucleoside-diphosphate kinase: 5510276.
Step 3: New starting compound: GDP => dGDP. dGDP + Thioredoxin disulfide + H2O <=> GDP + Thioredoxin (R02019, EC 1.17.4.1). Catalysed by ribonucleoside-diphosphate reductase subunit M1: 5522088; ribonucleoside-diphosphate reductase subunit M2: 116619148, 5513934, 5513935.
Step 4: dGDP => dGTP. ATP + dGDP <=> ADP + dGTP (R01857, EC 2.7.4.6). Catalysed by nucleoside-diphosphate kinase: 5501312, 5505855, 5509518, 5522240; adenylate/nucleoside-diphosphate kinase: 5510276.
Step 5: New starting compound: CDP => dCDP. dCDP + Thioredoxin disulfide + H2O <=> Thioredoxin + CDP (R02024, EC 1.17.4.1). Catalysed by ribonucleoside-diphosphate reductase subunit M1: 5522088; ribonucleoside-diphosphate reductase subunit M2: 116619148, 5513934, 5513935.
Step 6: dCDP <=> dCTP. ATP + dCDP <=> ADP + dCTP (R02326, EC 2.7.4.6). Catalysed by nucleoside-diphosphate kinase: 5501312, 5505855, 5509518, 5522240; adenylate/nucleoside-diphosphate kinase: 5510276.
Step 7: New starting compound: UDP => dUDP. Reaction R02018 (5522088, 116619148, 5513934, 5513935), as in step 1 of reaction sequence 2.
Step 8: dUDP <=> dUTP. Reaction R02331 (5501312, 5505855, 5509518, 5522240, 5510276), as in step 2 of reaction sequence 2.

Reaction sequence 5
Step 1: L-Glutamine => Carbamoyl phosphate. 2 ATP + L-Glutamine + HCO3- + H2O <=> 2 ADP + Orthophosphate + L-Glutamate + Carbamoyl phosphate (R00575, EC 6.3.5.5). Catalysed by carbamoyl-phosphate synthase / aspartate carbamoyltransferase / dihydroorotase: 5499589, 5509221.
Step 2: Carbamoyl phosphate => N-Carbamoyl-L-aspartate. Carbamoyl phosphate + L-Aspartate <=> Orthophosphate + N-Carbamoyl-L-aspartate (R01397, EC 2.1.3.2). Catalysed by carbamoyl-phosphate synthase / aspartate carbamoyltransferase / dihydroorotase: 5499589, 5509221.
Step 3: N-Carbamoyl-L-aspartate <=> (S)-Dihydroorotate. (S)-Dihydroorotate + H2O <=> N-Carbamoyl-L-aspartate (R01993, EC 3.5.2.3). Catalysed by carbamoyl-phosphate synthase / aspartate carbamoyltransferase / dihydroorotase: 5499589, 5509221.
Step 4: (S)-Dihydroorotate <=> Orotate. (S)-Dihydroorotate + Quinone <=> Orotate + Hydroquinone (R01868, EC 1.3.5.2). Catalysed by dihydroorotate dehydrogenase: 5506865.
Step 5: Orotate + 5-Phospho-alpha-D-ribose 1-diphosphate <=> Orotidine 5'-phosphate. Orotidine 5'-phosphate + Diphosphate <=> Orotate + 5-Phospho-alpha-D-ribose 1-diphosphate (R01870, EC 2.4.2.10). Catalysed by uridine monophosphate synthetase: 5521453.
Step 6: Orotidine 5'-phosphate => UMP. Orotidine 5'-phosphate <=> UMP + CO2 (R00965, EC 4.1.1.23). Catalysed by uridine monophosphate synthetase: 5521453.

Further reactions
- UMP => Uridine. UMP + H2O <=> Uridine + Orthophosphate (R00963, EC 3.1.3.5). Catalysed by 5'-nucleotidase: 116614078, 116618173, 5516194, 5516196, 5519793; 5'-nucleotidase: 5513868.
- Uridine => UMP. ATP + Uridine <=> ADP + UMP (R00964, EC 2.7.1.48). Catalysed by uridine kinase: 116608372, 5498109, 5512929.
- Uracil <=> Pseudouridine 5'-phosphate. Uracil + D-Ribose 5-phosphate <=> Pseudouridine 5'-phosphate + H2O (R01055, EC 4.2.1.70). Catalysed by pseudouridylate synthase / pseudouridine kinase: 5505449.
- Uridine => UMP. UTP + Uridine <=> UDP + UMP (R00967). Catalysed by uridine kinase: 116608372, 5498109, 5512929.
- Uridine => UMP. GTP + Uridine <=> GDP + UMP (R00968, EC 2.7.1.48). Catalysed by uridine kinase: 116608372, 5498109, 5512929.
- Uridine => UMP. ITP + Uridine <=> IDP + UMP (R00970). Catalysed by uridine kinase: 116608372, 5498109, 5512929.
- Uridine <=> Uracil. Uridine + Orthophosphate <=> Uracil + alpha-D-Ribose 1-phosphate (R01876, EC 2.4.2.3). Catalysed by uridine phosphorylase: 5515538.
- Uridine => UMP. dGTP + Uridine <=> dGDP + UMP (R01880). Catalysed by uridine kinase: 116608372, 5498109, 5512929.
- Uridine => UMP. dTTP + Uridine <=> dTDP + UMP (R02097). Catalysed by uridine kinase: 116608372, 5498109, 5512929.
- Uridine => UMP. dCTP + Uridine <=> dCDP + UMP (R02327). Catalysed by uridine kinase: 116608372, 5498109, 5512929.
- Uridine => UMP. dUTP + Uridine <=> dUDP + UMP (R02332). Catalysed by uridine kinase: 116608372, 5498109, 5512929.
- UDP => UMP. UDP + H2O <=> UMP + Orthophosphate (R00155, EC 3.6.1.5, 3.6.1.6). Catalysed by apyrase: 116619730; ectonucleoside triphosphate diphosphohydrolase 5/6: 116604452, 5514401; soluble calcium-activated nucleotidase 1: 5502159; ectonucleoside triphosphate diphosphohydrolase 4: 116603438.
- dUMP => dUDP. ATP + dUMP <=> ADP + dUDP (R02098, EC 2.7.4.9). Catalysed by dTMP kinase: 5511657.
- dUMP => Deoxyuridine. dUMP + H2O <=> Deoxyuridine + Orthophosphate (R02102, EC 3.1.3.5, 3.1.3.89). Catalysed by 5'-nucleotidase: 116614078, 116618173, 5516194, 5516196, 5519793; 5'-deoxynucleotidase: 5519397; 5'-nucleotidase: 5513868.
- Deoxyuridine => dUMP. ATP + Deoxyuridine <=> ADP + dUMP (R02099, EC 2.7.1.21). Catalysed by thymidine kinase: 5499240, 5511757.
- Deoxyuridine <=> Uracil. Deoxyuridine + Orthophosphate <=> Uracil + 2-Deoxy-D-ribose 1-phosphate (R02484, EC 2.4.2.3, 2.4.2.4). Catalysed by uridine phosphorylase: 5515538; thymidine phosphorylase: 5515682.
- dTMP => Thymidine. dTMP + H2O <=> Thymidine + Orthophosphate (R01569, EC 3.1.3.5, 3.1.3.89). Catalysed by 5'-nucleotidase: 116614078, 116618173, 5516194, 5516196, 5519793; 5'-deoxynucleotidase: 5519397; 5'-nucleotidase: 5513868.
- Thymidine => dTMP. ATP + Thymidine <=> ADP + dTMP (R01567, EC 2.7.1.21). Catalysed by thymidine kinase: 5499240, 5511757.
- Thymidine <=> Thymine + 2-Deoxy-D-ribose 1-phosphate. Thymidine + Orthophosphate <=> Thymine + 2-Deoxy-D-ribose 1-phosphate (R01570, EC 2.4.2.4). Catalysed by thymidine phosphorylase: 5515682.
- dTDP => dTMP. dTDP + H2O <=> dTMP + Orthophosphate (R02092, EC 3.6.1.5). Catalysed by apyrase: 116619730.
- dTTP => dTDP. dTTP + H2O <=> dTDP + Orthophosphate (R02095, EC 3.6.1.5). Catalysed by apyrase: 116619730.
- dTTP => dTMP. dTTP + H2O <=> dTMP + Diphosphate (R11323, EC 3.6.1.9). Catalysed by ectonucleotide pyrophosphatase/phosphodiesterase family member 1/3: 5507488.
- UTP => UDP. UTP + H2O <=> UDP + Orthophosphate (R00159, EC 3.6.1.5). Catalysed by apyrase: 116619730.
- UTP => UMP. UTP + H2O <=> UMP + Diphosphate (R00662, EC 3.6.1.9). Catalysed by ectonucleotide pyrophosphatase/phosphodiesterase family member 1/3: 5507488.
- CTP => CMP. CTP + H2O <=> CMP + Diphosphate (R00515, EC 3.6.1.9). Catalysed by ectonucleotide pyrophosphatase/phosphodiesterase family member 1/3: 5507488.
- Cytidine => CMP. ATP + Cytidine <=> ADP + CMP (R00513, EC 2.7.1.48). Catalysed by uridine kinase: 116608372, 5498109, 5512929.
- CMP => Cytidine. CMP + H2O <=> Cytidine + Orthophosphate (R00511, EC 3.1.3.5, 3.1.3.91). Catalysed by 5'-nucleotidase: 116614078, 116618173, 5516194, 5516196, 5519793; 5'-nucleotidase: 5513868; 7-methylguanosine nucleotidase: 5508893, 5511984.
- Cytidine => CMP. UTP + Cytidine <=> UDP + CMP (R00516). Catalysed by uridine kinase: 116608372, 5498109, 5512929.
- CMP <=> CDP. ATP + CMP <=> ADP + CDP (R00512, EC 2.7.4.14). Catalysed by UMP-CMP kinase: 5507612.
- CDP => CMP. CDP + H2O <=> CMP + Orthophosphate (R00514, EC 3.6.1.5). Catalysed by apyrase: 116619730.
- dCTP => dCMP. dCTP + H2O <=> dCMP + Diphosphate (R01668, EC 3.6.1.12). Catalysed by dCTP diphosphatase: 5500722, 5516876.
- dCMP => dUMP. dCMP + H2O <=> dUMP + Ammonia (R01663, EC 3.5.4.12). Catalysed by dCMP deaminase: 5508681.
- dCMP => Deoxycytidine. dCMP + H2O <=> Deoxycytidine + Orthophosphate (R01664, EC 3.1.3.5, 3.1.3.89). Catalysed by 5'-nucleotidase: 116614078, 116618173, 5516194, 5516196, 5519793; 5'-deoxynucleotidase: 5519397; 5'-nucleotidase: 5513868.
- dCMP <=> dCDP. ATP + dCMP <=> ADP + dCDP (R01665, EC 2.7.4.14). Catalysed by UMP-CMP kinase: 5507612.
- 2'-Deoxy-5-hydroxymethylcytidine-5'-diphosphate => 2'-Deoxy-5-hydroxymethylcytidine-5'-triphosphate. 2'-Deoxy-5-hydroxymethylcytidine-5'-diphosphate + ATP <=> 2'-Deoxy-5-hydroxymethylcytidine-5'-triphosphate + ADP (R00139, EC 2.7.4.6). Catalysed by nucleoside-diphosphate kinase: 5501312, 5505855, 5509518, 5522240.
- Deoxycytidine => Deoxyuridine. Deoxycytidine + H2O <=> Deoxyuridine + Ammonia (R02485, EC 3.5.4.5). Catalysed by cytidine deaminase: 5508984.
- Cytidine => CMP. GTP + Cytidine <=> GDP + CMP (R00517, EC 2.7.1.48). Catalysed by uridine kinase: 116608372, 5498109, 5512929.
- Cytidine => CMP. dATP + Cytidine <=> dADP + CMP (R01548). Catalysed by uridine kinase: 116608372, 5498109, 5512929.
- Cytidine => Uridine. Cytidine + H2O <=> Uridine + Ammonia (R01878, EC 3.5.4.5). Catalysed by cytidine deaminase: 5508984.
- Cytidine => CMP. dGTP + Cytidine <=> dGDP + CMP (R02091). Catalysed by uridine kinase: 116608372, 5498109, 5512929.
- Cytidine => CMP. dCTP + Cytidine <=> dCDP + CMP (R02371). Catalysed by uridine kinase: 116608372, 5498109, 5512929.
- Cytidine => CMP. dUTP + Cytidine <=> dUDP + CMP (R02372). Catalysed by uridine kinase: 116608372, 5498109, 5512929.
- CTP => CDP. CTP + H2O <=> CDP + Orthophosphate (R00569, EC 3.6.1.5). Catalysed by apyrase: 116619730.
- P1,P4-Bis(5'-uridyl) tetraphosphate => UTP. P1,P4-Bis(5'-uridyl) tetraphosphate + H2O <=> UTP + UMP (R00969, EC 3.6.1.17). Catalysed by bis(5'-nucleosidyl)-tetraphosphatase: 5502066.
- Pseudouridine => Pseudouridine 5'-phosphate. ATP + Pseudouridine <=> ADP + Pseudouridine 5'-phosphate (R03315, EC 2.7.1.83). Catalysed by pseudouridylate synthase / pseudouridine kinase: 5505449.

The pathway described above: Pyrimidine metabolism - Nematostella vectensis (starlet sea anemone)
KEGG pathway nve00240
Class: Metabolism > Nucleotide metabolism

Modules complete in this genome
- Pyrimidine degradation, uracil => beta-alanine, thymine => 3-aminoisobutanoate (M00046)
- Pyrimidine ribonucleotide biosynthesis, UMP => UDP/UTP,CDP/CTP (M00052)
- Deoxyribonucleotide biosynthesis, ADP/GDP/CDP/UDP => dATP/dGTP/dCTP/dUTP (M00053)
- Pyrimidine deoxyribonucleotide biosynthesis, UDP => dTTP (M00938)
